Organism: Homo sapiens
Evidence: text mining, prediction, high-throughput screens or automatic expansion of pathway diagrams; not curated as such by hand

Text-mined or predicted regulation:
Transcription factors without a cited paper, each regulates transcription of [this gene product]: CEBPA [ARACNe-GTEx, PAZAR, DoRothEA confidence D]; CTCF, EGR1, HNF4A [PAZAR, DoRothEA confidence D]; FOS [JASPAR, PAZAR, DoRothEA confidence C]; MAFF, MAFK, RXRA, SREBF1 [ENCODE-proximal]

Target: SGK2
Identifier: Q9HBY8
Protein name: Serine/threonine-protein kinase Sgk2